Menaquinone biosynthesis in Solilutibacter oculi

Class: Quinol/quinone metabolism. Proteins placed by automatic annotation (unreviewed entries).

Sub-pathway: menaquinol from 1,4-dihydroxy-2-naphthoate
Step 2 of 2: demethylmenaquinone methyltransferase (EC 2.1.1.163); 2-methoxy-6-polyprenyl-1,4-benzoquinol methylase (EC 2.1.1.201). Genes: ubiE (DCD74_09035, A0A344J6Z9)
  a 2-demethylmenaquinol + S-adenosyl-L-methionine = a menaquinol + S-adenosyl-L-homocysteine + H(+) [RHEA:42640]
  a 2-methoxy-6-(all-trans-polyprenyl)benzene-1,4-diol + S-adenosyl-L-methionine = a 5-methoxy-2-methyl-3-(all-trans-polyprenyl)benzene-1,4-diol + S-adenosyl-L-homocysteine + H(+) [RHEA:28286]
